# Cysteine and methionine metabolism - Fusobacterium canifelinum
KEGG pathway fci00270
Organism: Fusobacterium canifelinum (Prokaryotes > Bacteria > Fusobacteriota > Fusobacterium)
Genes are placed on KEGG's reference pathway by orthology. The organism may not use every step.
Class: Metabolism > Amino acid metabolism

Cysteine biosynthesis, serine => cysteine (module M00021, complete in this genome):
1) L-Serine <=> O-Acetyl-L-serine. L-Serine + Acetyl-CoA <=> O-Acetyl-L-serine + CoA (R00586, EC 2.3.1.30). Catalysed by serine O-acetyltransferase: cysE (I6I83_10620).
2) O-Acetyl-L-serine + Hydrogen sulfide => L-Cysteine. O-Acetyl-L-serine + Hydrogen sulfide <=> L-Cysteine + Acetate (R00897, EC 2.5.1.47). Catalysed by cysteine synthase: cysK (I6I83_05455), I6I83_06280, cysK (I6I83_10615).

Methionine biosynthesis, aspartate => homoserine => methionine (module M00017, partly present):
1) L-Aspartate => 4-Phospho-L-aspartate. ATP + L-Aspartate <=> ADP + 4-Phospho-L-aspartate (R00480, EC 2.7.2.4). Catalysed by aspartate kinase: I6I83_07930.
2) 4-Phospho-L-aspartate => L-Aspartate 4-semialdehyde. L-Aspartate 4-semialdehyde + Orthophosphate + NADP+ <=> 4-Phospho-L-aspartate + NADPH + H+ (R02291, EC 1.2.1.11). Catalysed by aspartate-semialdehyde dehydrogenase: asd (I6I83_07950).
3) L-Aspartate 4-semialdehyde <=> L-Homoserine. L-Homoserine + NAD+ <=> L-Aspartate 4-semialdehyde + NADH + H+ (R01773, EC 1.1.1.3). Catalysed by homoserine dehydrogenase: I6I83_07935. Alternatively: L-Homoserine + NADP+ <=> L-Aspartate 4-semialdehyde + NADPH + H+ (R01775, EC 1.1.1.3). Catalysed by homoserine dehydrogenase: I6I83_07935.
4) L-Homoserine <=> O-Succinyl-L-homoserine. Succinyl-CoA + L-Homoserine <=> CoA + O-Succinyl-L-homoserine (R01777, EC 2.3.1.46). Catalysed by homoserine O-succinyltransferase/O-acetyltransferase: metA (I6I83_10625).
5) O-Succinyl-L-homoserine => L-Cystathionine. Reaction R03260. No gene is listed for this step.
6) From the product of step 3: L-Homoserine => O-Phospho-L-homoserine. ATP + L-Homoserine <=> ADP + O-Phospho-L-homoserine (R01771, EC 2.7.1.39). Catalysed by homoserine kinase: I6I83_07945.
7) O-Phospho-L-homoserine => L-Cystathionine. Reaction R13363. No gene is listed for this step.
8) L-Cystathionine => L-Homocysteine. L-Cystathionine + H2O <=> L-Homocysteine + Ammonia + Pyruvate (R01286, EC 4.4.1.13). Catalysed by cysteine-S-conjugate beta-lyase: I6I83_08655, I6I83_08695, I6I83_11230.
9) L-Homocysteine => L-Methionine. 5-Methyltetrahydrofolate + L-Homocysteine <=> Tetrahydrofolate + L-Methionine (R00946, EC 2.1.1.13). Catalysed by 5-methyltetrahydrofolate--homocysteine methyltransferase: I6I83_03540.

Cysteine biosynthesis, methionine => cysteine (module M00609, partly present):
1) L-Methionine => S-Adenosyl-L-methionine. Orthophosphate + Diphosphate + S-Adenosyl-L-methionine <=> ATP + L-Methionine + H2O (R00177, EC 2.5.1.6). Catalysed by S-adenosylmethionine synthetase: I6I83_04680.
2) S-Adenosyl-L-methionine => S-Adenosyl-L-homocysteine. Reaction R10404. No gene is listed for this step.
3) S-Adenosyl-L-homocysteine => S-Ribosyl-L-homocysteine. S-Adenosyl-L-homocysteine + H2O <=> S-Ribosyl-L-homocysteine + Adenine (R00194, EC 3.2.2.9). Catalysed by adenosylhomocysteine nucleosidase: I6I83_06510.
4) S-Ribosyl-L-homocysteine => L-Homocysteine. S-Ribosyl-L-homocysteine <=> (S)-4,5-Dihydroxypentane-2,3-dione + L-Homocysteine (R01291, EC 4.4.1.21). Catalysed by S-ribosylhomocysteine lyase: I6I83_07280.
5) L-Homocysteine => L-Cystathionine. Reaction R10305. No gene is listed for this step.
6) L-Cystathionine <=> L-Cysteine. Reaction R01001. No gene is listed for this step.

Further reactions:
  5'-Methylthioadenosine => 5-Methylthio-D-ribose. 5'-Methylthioadenosine + H2O <=> Adenine + 5-Methylthio-D-ribose (R01401, EC 3.2.2.9). Catalysed by adenosylhomocysteine nucleosidase: I6I83_06510.
  5-Methylthio-D-ribose => S-Methyl-5-thio-D-ribose 1-phosphate. ATP + 5-Methylthio-D-ribose <=> ADP + S-Methyl-5-thio-D-ribose 1-phosphate (R04143, EC 2.7.1.100). Catalysed by 5-methylthioribose kinase: I6I83_10080.
  5'-Methylthioadenosine => S-Methyl-5-thio-D-ribose 1-phosphate. 5'-Methylthioadenosine + Orthophosphate <=> Adenine + S-Methyl-5-thio-D-ribose 1-phosphate (R01402, EC 2.4.2.28). Catalysed by purine-nucleoside/S-methyl-5'-thioadenosine phosphorylase / adenosine deaminase: pgeF (I6I83_10785).
  S-Methyl-5-thio-D-ribose 1-phosphate <=> S-Methyl-5-thio-D-ribulose 1-phosphate (R04420, EC 5.3.1.23). Catalysed by methylthioribose-1-phosphate isomerase: I6I83_10085.
  S-Adenosyl-L-methionine => S-Adenosyl-L-homocysteine. S-Adenosyl-L-methionine + DNA cytosine <=> S-Adenosyl-L-homocysteine + 5-Methylcytosine in DNA (R04858, EC 2.1.1.37). Catalysed by DNA (cytosine-5)-methyltransferase 1: I6I83_01740.
  L-Methionine => Methanethiol. L-Methionine + H2O <=> Methanethiol + Ammonia + 2-Oxobutanoate (R00654, EC 4.4.1.11). Catalysed by methionine-gamma-lyase: megL (I6I83_10150).
  Methanethiol => L-Methionine. O-Acetyl-L-homoserine + Methanethiol <=> L-Methionine + Acetate (R00651, EC 2.5.1.49). Catalysed by O-acetylhomoserine (thiol)-lyase: I6I83_04100.
  L-Homoserine => O-Acetyl-L-homoserine. Acetyl-CoA + L-Homoserine <=> CoA + O-Acetyl-L-homoserine (R01776, EC 2.3.1.31). Catalysed by homoserine O-succinyltransferase/O-acetyltransferase: metA.
  O-Acetyl-L-homoserine => L-Homocysteine. O-Acetyl-L-homoserine + Hydrogen sulfide <=> L-Homocysteine + Acetate (R01287, EC 2.5.1.49). Catalysed by O-acetylhomoserine (thiol)-lyase: I6I83_04100.
  O-Acetyl-L-homoserine => L-Homocysteine. O-Acetyl-L-homoserine + Thiosulfate + Thioredoxin + H+ <=> L-Homocysteine + Sulfite + Thioredoxin disulfide + Acetate (R02026). Catalysed by O-acetylhomoserine (thiol)-lyase: I6I83_04100.
  2-Oxobutanoate <=> (S)-2-Aminobutanoate. (S)-2-Aminobutanoate + 2-Oxoglutarate <=> 2-Oxobutanoate + L-Glutamate (R10991, EC 2.6.1.42). Catalysed by branched-chain amino acid aminotransferase: I6I83_04670.
  L-Cysteine <=> Pyruvate. L-Cysteine + H2O <=> Hydrogen sulfide + Pyruvate + Ammonia (R00782, EC 4.4.1.13). Catalysed by cysteine-S-conjugate beta-lyase: I6I83_08655, I6I83_08695, I6I83_11230.
  3-Sulfino-L-alanine => 3-Sulfinylpyruvate. 3-Sulfino-L-alanine + 2-Oxoglutarate <=> 3-Sulfinylpyruvate + L-Glutamate (R02619, EC 2.6.1.1). Catalysed by aspartate aminotransferase: I6I83_05820.
  Mercaptopyruvate => 3-Mercaptolactate. 3-Mercaptolactate + NAD+ <=> Mercaptopyruvate + NADH + H+ (R03104, EC 1.1.1.27). Catalysed by L-lactate dehydrogenase: I6I83_05685.
  L-Cysteine <=> Mercaptopyruvate. L-Cysteine + 2-Oxoglutarate <=> Mercaptopyruvate + Glutamate (R00896, EC 2.6.1.1). Catalysed by aspartate aminotransferase: I6I83_05820.
  L-Cysteate <=> 3-Sulfopyruvate. L-Cysteate + 2-Oxoglutarate <=> 3-Sulfopyruvate + L-Glutamate (R02433, EC 2.6.1.1). Catalysed by aspartate aminotransferase: I6I83_05820.
  L-Cystine => Thiocysteine. L-Cystine + H2O <=> Pyruvate + Ammonia + Thiocysteine (R02408, EC 4.4.1.13). Catalysed by cysteine-S-conjugate beta-lyase: I6I83_08655, I6I83_08695, I6I83_11230.
  L-Serine => Dehydroalanine. L-Serine <=> Dehydroalanine + H2O (R00590, EC 4.3.1.17). Catalysed by L-serine dehydratase: I6I83_06065.
  O-Phospho-L-serine => L-Cysteine. O-Phospho-L-serine + Hydrogen sulfide <=> L-Cysteine + Orthophosphate (R07274, EC 2.5.1.47). Catalysed by cysteine synthase: cysK, I6I83_06280.

Modules complete in this genome:
  Cysteine biosynthesis, serine => cysteine (M00021)
